# beta-Lactam resistance - Streptomyces pluripotens
KEGG pathway splu01501
Organism: Streptomyces pluripotens (Prokaryotes > Bacteria > Actinomycetota > Streptomyces)
Genes are placed on KEGG's reference pathway by orthology. The organism may not use every step.
Class: Human Diseases > Drug resistance: antimicrobial

The beta-lactam antibiotics are the most widely used group of antibiotics, which exert their effect by interfering with the structural crosslinking of peptidoglycans in bacterial cell walls. Over the past decades, a rapid increase in the number of beta-lactam-resistant clinical isolates is observed. Bacterial resistance to beta-lactam antibiotics can be achieved by any of the following strategies: producing inactivating enzymes called beta-lactamases, altering the beta-lactam targets of penicillin-binding proteins (PBPs), reducing transport of beta-lactams into the periplasmic space via changes in porins, and using the mechanisms for exclusion of beta-lactams by way of efflux pumps. Resistance may result from intrinsic properties of organisms, through gene mutations, and through plasmid- and transposon-specified genes.

## Interactions and regulation (reference wiring, genes placed by orthology)
  beta-Lactam antibiotics inhibits LK06_021350 [mrcA], LK06_009830 [mrdA] and LK06_007315 [ftsI].
  beta-Lactam antibiotics indirectly activates LK06_021815 [oppA] group (LK06_021815 [oppA], LK06_021820 [oppB], LK06_021825 [oppC], LK06_021830 [oppD], LK06_021835 [oppF]).
  beta-Lactam antibiotics activates LK06_012850 [blaR1].
  LK06_021815 [oppA] group indirectly activates LK06_026060 [nagZ]/LK06_010620 [nagZ].

## Genes
  LK06_026060: sugar hydrolase [K01207; EC 3.2.1.52]
  LK06_010620: beta-N-acetylhexosaminidase [K01207; EC 3.2.1.52]
  LK06_021815: peptide ABC transporter substrate-binding protein [K15580]
  LK06_021820: ABC transporter permease [K15581]
  LK06_021825: peptide ABC transporter permease [K15582]
  LK06_021830: ABC transporter ATP-binding protein [K15583]
  LK06_021835: ABC transporter ATP-binding protein [K10823]
  LK06_012850: hypothetical protein [K02172]
  LK06_021350: penicillin-binding protein [K05366; EC 2.4.99.28, 3.4.16.4]
  LK06_009830: penicillin-binding protein 2 [K05515; EC 3.4.16.4]
  LK06_007315: cell division protein [K03587; EC 3.4.16.4]
